Pathway: Thiamine metabolism - Ruoffia tabacinasalis
KEGG pathway rtf00730
Organism: Ruoffia tabacinasalis (Prokaryotes > Bacteria > Bacilli > Ruoffia)
Derived from the reference map by orthology, which does not show that the pathway is active here.
Only part of this genome's gene assignments is listed here.
Class: Metabolism > Metabolism of cofactors and vitamins

Thiamine salvage pathway, HMP/HET => TMP (module M00899, complete in this genome)
Step 1: 5-(2-Hydroxyethyl)-4-methylthiazole => 4-Methyl-5-(2-phosphooxyethyl)thiazole. ATP + 5-(2-Hydroxyethyl)-4-methylthiazole <=> ADP + 4-Methyl-5-(2-phosphooxyethyl)thiazole (R04448, EC 2.7.1.50). Catalysed by hydroxyethylthiazole kinase: thiM (VQP54_05520).
Step 2: New starting compound: 4-Amino-5-hydroxymethyl-2-methylpyrimidine => 4-Amino-2-methyl-5-(phosphooxymethyl)pyrimidine. ATP + 4-Amino-5-hydroxymethyl-2-methylpyrimidine <=> ADP + 4-Amino-2-methyl-5-(phosphooxymethyl)pyrimidine (R03471, EC 2.7.1.49). Catalysed by hydroxymethylpyrimidine/phosphomethylpyrimidine kinase: thiD (VQP54_05530).
Step 3: 4-Amino-2-methyl-5-(phosphooxymethyl)pyrimidine => 4-Amino-5-hydroxymethyl-2-methylpyrimidine diphosphate. ATP + 4-Amino-2-methyl-5-(phosphooxymethyl)pyrimidine <=> ADP + 4-Amino-5-hydroxymethyl-2-methylpyrimidine diphosphate (R04509, EC 2.7.4.7). Catalysed by hydroxymethylpyrimidine/phosphomethylpyrimidine kinase: thiD.
Step 4: 4-Amino-5-hydroxymethyl-2-methylpyrimidine diphosphate + 4-Methyl-5-(2-phosphooxyethyl)thiazole => Thiamin monophosphate. 4-Amino-5-hydroxymethyl-2-methylpyrimidine diphosphate + 4-Methyl-5-(2-phosphooxyethyl)thiazole <=> Diphosphate + Thiamin monophosphate (R03223, EC 2.5.1.3). Catalysed by thiamine-phosphate pyrophosphorylase: thiE (VQP54_05525).

Further reactions
  Adenylyl-[sulfur-carrier protein] => Thiocarboxy-[sulfur-carrier protein]. [Enzyme]-S-sulfanylcysteine + Adenylyl-[sulfur-carrier protein] + Reduced acceptor <=> AMP + Thiocarboxy-[sulfur-carrier protein] + [Enzyme]-cysteine + Acceptor (R07461, EC 2.8.1.4). Catalysed by tRNA uracil 4-sulfurtransferase: thiI (VQP54_02730).
  4-Amino-5-hydroxymethyl-2-methylpyrimidine diphosphate + 2-(2-Carboxy-4-methylthiazol-5-yl)ethyl phosphate => Thiamin monophosphate. 4-Amino-5-hydroxymethyl-2-methylpyrimidine diphosphate + 2-(2-Carboxy-4-methylthiazol-5-yl)ethyl phosphate <=> Thiamin monophosphate + Diphosphate + CO2 (R10712, EC 2.5.1.3). Catalysed by thiamine-phosphate pyrophosphorylase: thiE.
  Thiamin monophosphate => Thiamine. Thiamin monophosphate + H2O <=> Thiamine + Orthophosphate (R02135, EC 3.1.3.1, 3.1.3.100). Catalysed by alkaline phosphatase: VQP54_10770; ribosome biogenesis GTPase / thiamine phosphate phosphatase: rsgA (VQP54_02120).
  Thiamin diphosphate => Thiamin monophosphate. Thiamin diphosphate + H2O <=> Thiamin monophosphate + Orthophosphate (R00615, EC 3.6.1.-). Catalysed by ribosome biogenesis GTPase / thiamine phosphate phosphatase: rsgA.

Modules complete in this genome
  Thiamine salvage pathway, HMP/HET => TMP (M00899)
